Pyridoxal 5'-phosphate biosynthesis in Candidatus Acidianus copahuensis

Class: Cofactor biosynthesis. Proteins placed by automatic annotation (unreviewed entries).

Member: pyridoxal 5'-phosphate synthase (glutamine hydrolyzing) (EC 4.3.3.6). Genes: pdxS (CM19_02025, A0A031LU51)
  aldehydo-D-ribose 5-phosphate + D-glyceraldehyde 3-phosphate + L-glutamine = pyridoxal 5'-phosphate + L-glutamate + phosphate + 3 H2O + H(+) [RHEA:31507]
Member: pyridoxal 5'-phosphate synthase (glutamine hydrolyzing) (EC 4.3.3.6); glutaminase (EC 3.5.1.2). Genes: pdxT (CM19_02030, A0A031LTC5)
  aldehydo-D-ribose 5-phosphate + D-glyceraldehyde 3-phosphate + L-glutamine = pyridoxal 5'-phosphate + L-glutamate + phosphate + 3 H2O + H(+) [RHEA:31507]
  L-glutamine + H2O = L-glutamate + NH4(+) [RHEA:15889]
